Pathway: Polycyclic aromatic hydrocarbon degradation - Paraburkholderia phytofirmans PsJN
KEGG pathway bpy00624
Organism: Paraburkholderia phytofirmans PsJN (Prokaryotes > Bacteria > Betaproteobacteria > Paraburkholderia)
The steps and any description are KEGG's general ones. This genome's genes are matched to them by orthology.
Class: Metabolism > Xenobiotics biodegradation and metabolism

[Reactions]
Phthalate => cis-4,5-Dihydroxycyclohexa-1(6),2-diene-1,2-dicarboxylate. Phthalate + Oxygen + NADH + H+ <=> cis-4,5-Dihydroxycyclohexa-1(6),2-diene-1,2-dicarboxylate + NAD+ (R03630, EC 1.14.12.7). Catalysed by phthalate 4,5-dioxygenase: Bphyt_7254.
4,5-Dihydroxyphthalate => 3,4-Dihydroxybenzoate. 4,5-Dihydroxyphthalate <=> 3,4-Dihydroxybenzoate + CO2 (R01635, EC 4.1.1.55). Catalysed by 4,5-dihydroxyphthalate decarboxylase: Bphyt_2225.
3,4-Dihydroxybenzoate => 3-Carboxy-cis,cis-muconate. 3,4-Dihydroxybenzoate + Oxygen <=> 3-Carboxy-cis,cis-muconate (R01631, EC 1.13.11.3). Catalysed by protocatechuate 3,4-dioxygenase, alpha subunit: Bphyt_6761; protocatechuate 3,4-dioxygenase, beta subunit: Bphyt_6760.
4-Hydroxyphthalate => 3-Hydroxybenzoate. 4-Hydroxyphthalate <=> 3-Hydroxybenzoate + CO2 (R05375, EC 4.1.1.55). Catalysed by 4,5-dihydroxyphthalate decarboxylase: Bphyt_2225.

[Compounds on the reference map, across all species]
Catechol; 3,4-Dihydroxybenzoate; 3-Hydroxybenzoate; Salicylate; 3-Carboxy-cis,cis-muconate; 3-(2-Hydroxyphenyl)propanoate; Indanone; Phthalate; Dihydrocoumarin; Naphthalene-1,2-diol; 2-Carboxybenzaldehyde; Phenanthrene-3,4-diol; 1-Hydroxy-2-naphthoate; 3,4-Dihydroxyphthalate; 4,5-Dihydroxyphthalate; (+)-cis-3,4-Dihydrophenanthrene-3,4-diol; 4-Carboxy-2-hydroxymuconate semialdehyde; cis-4,5-Dihydroxycyclohexa-1(6),2-diene-1,2-dicarboxylate; (3S,4R)-3,4-Dihydroxycyclohexa-1,5-diene-1,4-dicarboxylate; Terephthalate; 4-Hydroxyphthalate; Fluoren-9-ol; Fluoren-9-one; Benzo[a]pyrene; Fluorene; 3,4-Dihydroxyfluorene; 2-Hydroxy-4-(1-oxo-1,3-dihydro-2H-inden-2-ylidene)-but-2-enoic acid; 2-Formyl-1-indanone; 3-Hydroxy-1-indanone; (+)-(3S,4R)-cis-3,4-Dihydroxy-3,4-dihydrofluorene; 3,4-Dihydroxy-3,4-dihydro-9-fluorenone; 4-Hydroxy-9-fluorenone; 1,2-Dihydroxyfluorene; 2-Hydroxy-4-(2-oxo-1,3-dihydro-2H-inden-1-ylidene)but-2-enoic acid; 1-Formyl-2-indanone; 2-Indanone; 3-Isochromanone; Phenanthrene; 2-Hydroxy-2H-benzo[h]chromene-2-carboxylate; cis-4-(1'-Hydroxynaphth-2'-yl)-2-oxobut-3-enoate; 1-Hydroxy-2-naphthaldehyde; trans-9(S),10(S)-Dihydrodiolphenanthrene; Phenanthrene-9,10-oxide; 9-Hydroxyphenanthrene; Phenanthrene-1,2-oxide; 1-Phenanthrol; 1-Methoxyphenanthrene; Anthracene; Pyrene; 1-Hydroxypyrene; (3Z)-4-(2-Carboxyphenyl)-2-oxobut-3-enoate; Anthracene-cis-1,2-dihydrodiol; 1,2-Anthracenediol; Anthracene-9,10-dihydrodiol; 9,10-Dihydroxyanthracene; Anthraquinone; 1-Methoxy-2-hydroxyanthracene; 3-(2-Carboxyvinyl)naphthalene-2-carboxylic acid; 4-(3-Hydroxy-2-naphthyl)-2-oxobut-3-enoic acid; 6,7-Benzocoumarin; 3-Hydroxy-2-naphthoate; 2,3-Dihydroxynaphthalene; 3-[6-(Carboxymethylene)cyclohexa-2,4-dien-1-ylidene]-2-oxopropanate; 1,2-Dihydrophthalic acid; 1-Hydro-1,1a-dihydroxy-9-fluorenone; 2,3-Dihydroxy-2'-carboxybiphenyl; 2-Hydroxy-6-oxo-6-(2-carboxyphenyl)-hexa-2,4-dienoate; cis-4,5-Dihydroxy-4,5-dihydropyrene; 4,5-Dihydroxypyrene; Pyrene-4,5-dione; Phenanthrene-4,5-dicarboxylate; Phenanthrene-4-carboxylate; Pyrene-4,5-oxide; trans-4,5-Dihydroxy-4,5-dihydropyrene; cis-3,4-Phenanthrenedihydrodiol-4-carboxylate; Pyrene-1,6-dione; Pyrene-1,8-dione; 1-Methoxypyrene; 1,6-Dimethoxypyrene; 1-Hydroxy-6-methoxypyrene; 1-Methoxypyrene-6,7-oxide; 1,6-Dihydroxypyrene; 1,8-Dihydroxypyrene; 1-Hydroxypyrene-6,7-oxide; 1-Hydroxypyrene-7,8-oxide; Pyrene-1,2-oxide; 1-Pyrenylsulfate; Benzo[a]pyrene-cis-4,5-dihydrodiol; cis-4-(7-Hydroxtpyren-8-yl)-2-oxobut-3-enoate; cis-4-(8-Hydroxypyren-7-yl)-2-oxobut-3-enoate; 7,8-Dihydropyrene-8-carboxylate; 7,8-Dihydropyrene-7-carboxylate; Benzo[a]pyrene-cis-7,8-dihydrodiol; Benzo[a]pyrene-cis-9,10-dihydrodiol; 4,5-Chrysenedicarboxylate; 9,10-Dihydroxybenzo[a]pyrene; 4,5-Dihydroxybenzo[a]pyrene; 11,12-Dihydroxybenzo[a]pyrene; 10-Oxabenzo[def]chrysen-9-one; 5-Chrysenecarboxylate; 4-Chrysenecarboxylate; Benzo[a]pyrene-cis-11,12-dihydrodiol; Benzo[a]pyrene-trans-11,12-dihydrodiol; Benzo[a]pyrene-11,12-epoxide; Phthalate 3,4-cis-dihydrodiol; 4-(2-Hydroxyethoxycarbonyl)benzoate; Poly(ethylene terephthalate)

[Related pathways]
Benzoate degradation; Naphthalene degradation
